# Glyoxylate and dicarboxylate metabolism - Primulina eburnea
KEGG pathway pebu00630
Organism: Primulina eburnea (Eukaryotes > Plants > Eudicots > African violet family)
The steps and any description are KEGG's general ones. This genome's genes are matched to them by orthology.
Class: Metabolism > Carbohydrate metabolism

Photorespiration (module M00532, complete in this genome):
1. D-Ribulose 1,5-bisphosphate => 2-Phosphoglycolate + 3-Phospho-D-glycerate. D-Ribulose 1,5-bisphosphate + Oxygen <=> 3-Phospho-D-glycerate + 2-Phosphoglycolate (R03140, EC 4.1.1.39). Catalysed by ribulose-bisphosphate carboxylase large chain: rbcL (34730785); ribulose-bisphosphate carboxylase small chain: 140805732.
2. 2-Phosphoglycolate => Glycolate. 2-Phosphoglycolate + H2O <=> Glycolate + Orthophosphate (R01334, EC 3.1.3.18). Catalysed by phosphoglycolate phosphatase: 140823087, 140829004.
3. Glycolate + Oxygen <=> Glyoxylate + Hydrogen peroxide (R00475, EC 1.1.3.15). Catalysed by (S)-2-hydroxy-acid oxidase: 140810337, 140811637, 140814590, 140822344, 140834862.
4. Hydrogen peroxide => Oxygen. 2 Hydrogen peroxide <=> Oxygen + 2 H2O (R00009, EC 1.11.1.6). Catalysed by catalase: 140827567, 140832841.
5. From the product of step 3: Glyoxylate + L-Glutamate => 2-Oxoglutarate + Glycine. Glycine + 2-Oxoglutarate <=> Glyoxylate + L-Glutamate (R00372, EC 2.6.1.4, 2.6.1.44). Catalysed by alanine-glyoxylate transaminase / (R)-3-amino-2-methylpropionate-pyruvate transaminase: 140823078, 140837007, 140839938; alanine-glyoxylate transaminase / serine-glyoxylate transaminase / serine-pyruvate transaminase: 140808853, 140833586; glutamate--glyoxylate aminotransferase: 140807211, 140816242.
- Alternative to step 5: Glyoxylate => Glycine. L-Alanine + Glyoxylate <=> Pyruvate + Glycine (R00369, EC 2.6.1.44). Catalysed by alanine-glyoxylate transaminase / (R)-3-amino-2-methylpropionate-pyruvate transaminase: 140823078, 140837007, 140839938; alanine-glyoxylate transaminase / serine-glyoxylate transaminase / serine-pyruvate transaminase: 140808853, 140833586; glutamate--glyoxylate aminotransferase: 140807211, 140816242.
6. Glycine => L-Serine. 5,10-Methylenetetrahydrofolate + Glycine + H2O <=> Tetrahydrofolate + L-Serine (R00945, EC 2.1.2.1). Catalysed by glycine hydroxymethyltransferase: 140806094, 140807175, 140811717, 140816663, 140827529, 140829438, 140832795, 140835145, 140841970, 140841982.
7. L-Serine + Glyoxylate <=> Hydroxypyruvate + Glycine (R00588, EC 2.6.1.45). Catalysed by alanine-glyoxylate transaminase / serine-glyoxylate transaminase / serine-pyruvate transaminase: 140808853, 140833586.
8. Hydroxypyruvate => D-Glycerate. D-Glycerate + NAD+ <=> Hydroxypyruvate + NADH + H+ (R01388, EC 1.1.1.29, 1.1.1.81). Catalysed by glycerate dehydrogenase: 140818363, 140827048; glyoxylate/hydroxypyruvate reductase: 140828834, 140838847. Alternatively: D-Glycerate + NADP+ <=> Hydroxypyruvate + NADPH + H+ (R01392, EC 1.1.1.79, 1.1.1.81). Catalysed by glyoxylate/hydroxypyruvate reductase: 140828834, 140838847; glyoxylate/succinic semialdehyde reductase: 140832546.
9. D-Glycerate => 3-Phospho-D-glycerate. ATP + D-Glycerate <=> ADP + 3-Phospho-D-glycerate (R01514, EC 2.7.1.31). Catalysed by D-glycerate 3-kinase: 140809884, 140829233, 140832911.
10. From the product of step 7: Glycine => Ammonia. Glycine + Tetrahydrofolate + NAD+ <=> 5,10-Methylenetetrahydrofolate + Ammonia + CO2 + NADH + H+ (R01221, EC 1.4.1.27). Catalysed by glycine cleavage system P protein (glycine dehydrogenase): 140825014, 140831950; dihydrolipoyl dehydrogenase: 140813347, 140827525, 140832898; glycine cleavage system T protein (aminomethyltransferase): 140829029, 140834775; glycine cleavage system H protein: 140818714, 140819815, 140827050.

Glyoxylate cycle (module M00012, complete in this genome):
1. Acetyl-CoA + Oxaloacetate <=> Citrate. Citrate + CoA <=> Acetyl-CoA + H2O + Oxaloacetate (R00351, EC 2.3.3.1). Catalysed by citrate synthase: 140809425, 140811183, 140827262, 140836603, 140838200, 140838549.
2. Citrate <=> cis-Aconitate. Citrate <=> cis-Aconitate + H2O (R01325, EC 4.2.1.3). Catalysed by aconitate hydratase: 140824361, 140836540, 140838450.
3. cis-Aconitate <=> Isocitrate. Isocitrate <=> cis-Aconitate + H2O (R01900, EC 4.2.1.3). Catalysed by aconitate hydratase: 140824361, 140836540, 140838450.
4. Isocitrate => Glyoxylate. Isocitrate <=> Succinate + Glyoxylate (R00479, EC 4.1.3.1). Catalysed by isocitrate/methylisocitrate lyase: 140836542, 140838456.
5. Acetyl-CoA + Glyoxylate <=> (S)-Malate. (S)-Malate + CoA <=> Acetyl-CoA + H2O + Glyoxylate (R00472, EC 2.3.3.9). Catalysed by malate synthase: 140809549, 140813591.
6. (S)-Malate <=> Oxaloacetate. (S)-Malate + NAD+ <=> Oxaloacetate + NADH + H+ (R00342, EC 1.1.1.37). Catalysed by malate dehydrogenase: 140813707, 140827849, 140829486, 140835187; malate dehydrogenase: 140805715, 140809764, 140812600, 140814316, 140820294, 140823624, 140837242, 140841911.

Further reactions:
- Acetyl-CoA => Acetoacetyl-CoA. 2 Acetyl-CoA <=> CoA + Acetoacetyl-CoA (R00238, EC 2.3.1.9). Catalysed by acetyl-CoA C-acetyltransferase: 140809457, 140811542, 140813677, 140841552.
- Formate <=> CO2. Formate + NAD+ <=> H+ + CO2 + NADH (R00519, EC 1.17.1.9). Catalysed by formate dehydrogenase: 140836261, 140838144.
- Oxalate => Oxalyl-CoA. ATP + Oxalate + CoA <=> AMP + Diphosphate + Oxalyl-CoA (R01558, EC 6.2.1.8). Catalysed by oxalate---CoA ligase: 140825995, 140841050.
- Glycolate <=> Glyoxylate. Glycolate + NADP+ <=> Glyoxylate + NADPH + H+ (R00465, EC 1.1.1.79). Catalysed by glyoxylate/hydroxypyruvate reductase: 140828834, 140838847; glyoxylate/succinic semialdehyde reductase: 140832546.
- Glycolate <=> Glyoxylate. Glycolate + NAD+ <=> Glyoxylate + NADH + H+ (R00717, EC 1.1.1.29). Catalysed by glycerate dehydrogenase: 140818363, 140827048.
- L-Glutamate => L-Glutamine. ATP + L-Glutamate + Ammonia <=> ADP + Orthophosphate + L-Glutamine (R00253, EC 6.3.1.2). Catalysed by glutamine synthetase: 140803401, 140832976, 140834994, 140838388, 140838389.
- L-Glutamine + 2-Oxoglutarate => L-Glutamate. 2 L-Glutamate + 2 Oxidized ferredoxin <=> L-Glutamine + 2-Oxoglutarate + 2 Reduced ferredoxin + 2 H+ (R00021, EC 1.4.7.1). Catalysed by glutamate synthase (ferredoxin): 140805012.
- Acetate => Acetyl-CoA. ATP + Acetate + CoA <=> AMP + Diphosphate + Acetyl-CoA (R00235, EC 6.2.1.1). Catalysed by acetyl-CoA synthetase: 140806399; acetate/butyrate---CoA ligase: 140813619, 140827947.
- N-Formylderivatives => Formate. Formamide + H2O <=> Formate + Ammonia (R00524, EC 3.5.1.49). Catalysed by formamidase: 140806135.
- N-Formylderivatives => Formate. 10-Formyltetrahydrofolate + H2O <=> Formate + Tetrahydrofolate (R00944, EC 3.5.1.10). Catalysed by formyltetrahydrofolate deformylase: 140814070.

Modules complete in this genome:
- Glyoxylate cycle (M00012)
- Glycine cleavage system (M00621)
- Photorespiration (M00532)
